Pathway: RNA polymerase - Mangrovibacter phragmitis
KEGG pathway mphg03020
Organism: Mangrovibacter phragmitis (Prokaryotes > Bacteria > Enterobacteria > Mangrovibacter)
Genes are placed on KEGG's reference pathway by orthology. The organism may not use every step.
Class: Genetic Information Processing > Transcription

Genes
rpoB (MPHASIOC01_005179): (GenBank) DNA-directed RNA polymerase subunit beta [K03043; EC 2.7.7.6]
rpoC (MPHASIOC01_005178): (GenBank) DNA-directed RNA polymerase subunit beta' [K03046; EC 2.7.7.6]
rpoA (MPHASIOC01_003772): (GenBank) DNA-directed RNA polymerase subunit alpha [K03040; EC 2.7.7.6]
rpoZ (MPHASIOC01_005430): (GenBank) DNA-directed RNA polymerase subunit omega [K03060; EC 2.7.7.6]
